Starch and sucrose metabolism - Fructobacillus americanaquae
KEGG pathway fru00500
Organism: Fructobacillus americanaquae (Prokaryotes > Bacteria > Bacilli > Fructobacillus)
Genes are placed on KEGG's reference pathway by orthology. The organism may not use every step.
Class: Metabolism > Carbohydrate metabolism

## Reactions
D-Glucose 1-phosphate => UDP-glucose. UTP + D-Glucose 1-phosphate <=> Diphosphate + UDP-glucose (R00289, EC 2.7.7.9). Catalysed by UTP--glucose-1-phosphate uridylyltransferase: galU (M3M36_02105).
D-Glucose 1-phosphate <=> D-Glucose 6-phosphate (R08639, EC 5.4.2.2). Catalysed by phosphoglucomutase: M3M36_02075.
D-Glucose => D-Glucose 6-phosphate. ATP + D-Glucose <=> ADP + D-Glucose 6-phosphate (R00299, EC 2.7.1.2). Catalysed by glucokinase: M3M36_06150.
alpha,alpha-Trehalose => D-Glucose + beta-D-Glucose 1-phosphate. alpha,alpha-Trehalose + Orthophosphate <=> D-Glucose + beta-D-Glucose 1-phosphate (R02727, EC 2.4.1.64). Catalysed by alpha,alpha-trehalose phosphorylase: M3M36_03605.
beta-D-Glucose 1-phosphate <=> D-Glucose 6-phosphate (R11310, EC 5.4.2.6). Catalysed by beta-phosphoglucomutase: pgmB (M3M36_03600).
D-Glucose 6-phosphate <=> D-Fructose 6-phosphate (R00771, EC 5.3.1.9). Catalysed by glucose-6-phosphate isomerase: M3M36_05270.
D-Fructose => D-Fructose 6-phosphate. ATP + D-Fructose <=> ADP + D-Fructose 6-phosphate (R00760, EC 2.7.1.4). Catalysed by fructokinase: M3M36_04250.
